Pantothenate and CoA biosynthesis - Clostridium argentinense
KEGG pathway carg00770
Organism: Clostridium argentinense (Prokaryotes > Bacteria > Clostridia > Clostridium)
Projected from a reference pathway through KEGG orthologs, so not all of it need apply to this organism.
Class: Metabolism > Metabolism of cofactors and vitamins

Coenzyme A biosynthesis, pantothenate => CoA (module M00120, complete in this genome)
1) Pantothenate => D-4'-Phosphopantothenate. ATP + Pantothenate <=> ADP + D-4'-Phosphopantothenate (R03018, EC 2.7.1.33). Catalysed by type III pantothenate kinase: RSJ17_03310.
2) D-4'-Phosphopantothenate => (R)-4'-Phosphopantothenoyl-L-cysteine. CTP + D-4'-Phosphopantothenate + L-Cysteine <=> CMP + Diphosphate + (R)-4'-Phosphopantothenoyl-L-cysteine (R04231, EC 6.3.2.5). Catalysed by phosphopantothenoylcysteine decarboxylase / phosphopantothenate---cysteine ligase: RSJ17_09015.
3) (R)-4'-Phosphopantothenoyl-L-cysteine => Pantetheine 4'-phosphate. (R)-4'-Phosphopantothenoyl-L-cysteine <=> Pantetheine 4'-phosphate + CO2 (R03269, EC 4.1.1.36). Catalysed by phosphopantothenoylcysteine decarboxylase / phosphopantothenate---cysteine ligase: RSJ17_09015.
4) Pantetheine 4'-phosphate <=> Dephospho-CoA. ATP + Pantetheine 4'-phosphate <=> Diphosphate + Dephospho-CoA (R03035, EC 2.7.7.3). Catalysed by pantetheine-phosphate adenylyltransferase: RSJ17_14850, RSJ17_20260.
5) Dephospho-CoA => CoA. ATP + Dephospho-CoA <=> ADP + CoA (R00130, EC 2.7.1.24). Catalysed by dephospho-CoA kinase: RSJ17_11570.

Further reactions
L-Valine <=> 3-Methyl-2-oxobutanoic acid. L-Valine + 2-Oxoglutarate <=> 3-Methyl-2-oxobutanoic acid + L-Glutamate (R01214, EC 2.6.1.42). Catalysed by branched-chain amino acid aminotransferase: RSJ17_12995, RSJ17_20405.
3-Aminopropanal => beta-Alanine. 3-Aminopropanal + NAD+ + H2O <=> beta-Alanine + NADH + H+ (R00904, EC 1.2.1.3). Catalysed by aldehyde dehydrogenase (NAD+): RSJ17_03050.
CoA + Apo-[acyl-carrier protein] => Acyl-carrier protein + Adenosine 3',5'-bisphosphate. CoA + Apo-[acyl-carrier protein] <=> Adenosine 3',5'-bisphosphate + Acyl-carrier protein (R01625, EC 2.7.8.7, 2.7.8.-). Catalysed by holo-[acyl-carrier protein] synthase: RSJ17_05550; 4'-phosphopantetheinyl transferase: RSJ17_13445.
5,6-Dihydrouracil => 3-Ureidopropionate. 5,6-Dihydrouracil + H2O <=> 3-Ureidopropionate (R02269, EC 3.5.2.2). Catalysed by dihydropyrimidinase: RSJ17_06295.
3-Ureidopropionate => beta-Alanine. 3-Ureidopropionate + H2O <=> beta-Alanine + CO2 + Ammonia (R00905, EC 3.5.1.6). Catalysed by beta-ureidopropionase / N-carbamoyl-L-amino-acid hydrolase: RSJ17_18650.
Pantetheine => Pantetheine 4'-phosphate. ATP + Pantetheine <=> ADP + Pantetheine 4'-phosphate (R02971, EC 2.7.1.33). Catalysed by type III pantothenate kinase: RSJ17_03310.
N-((R)-Pantothenoyl)-L-cysteine => (R)-4'-Phosphopantothenoyl-L-cysteine. ATP + N-((R)-Pantothenoyl)-L-cysteine <=> ADP + (R)-4'-Phosphopantothenoyl-L-cysteine (R04391, EC 2.7.1.33). Catalysed by type III pantothenate kinase: RSJ17_03310.

Modules complete in this genome
Coenzyme A biosynthesis, pantothenate => CoA (M00120)
